DNA replication in Longibacter salinarum

Class: Genetic information processing. Proteins placed by automatic annotation (unreviewed entries).

Other members. Genes: CRI94_11615 (A0A2A8CXD2)
